L-proline biosynthesis in Cephaloticoccus primus

Class: Amino-acid biosynthesis. Proteins placed by automatic annotation (unreviewed entries).

Sub-pathway: L-glutamate 5-semialdehyde from L-glutamate
Step 1 of 2: glutamate 5-kinase (EC 2.7.2.11). Genes: proB (AXK11_07410, A0A139SL06)
  L-glutamate + ATP = L-glutamyl 5-phosphate + ADP [RHEA:14877]
Step 2 of 2: glutamate-5-semialdehyde dehydrogenase (EC 1.2.1.41). Genes: proA (AXK11_08180, A0A139SIW6)
  L-glutamate 5-semialdehyde + phosphate + NADP(+) = L-glutamyl 5-phosphate + NADPH + H(+) [RHEA:19541]

Sub-pathway: L-proline from L-glutamate 5-semialdehyde
Step 1 of 1: pyrroline-5-carboxylate reductase (EC 1.5.1.2). Genes: proC (AXK11_03120, A0A139SQZ2)
  L-proline + NAD(+) = (S)-1-pyrroline-5-carboxylate + NADH + 2 H(+) [RHEA:14105]
  L-proline + NADP(+) = (S)-1-pyrroline-5-carboxylate + NADPH + 2 H(+) [RHEA:14109]
